Cell Envelope Biosynthesis in Marinilabilia salmonicolor JCM 21150
Subsystem of EMBL GEMs Marinilabilia salmonicolor JCM 21150, a genome-scale metabolic model of Marinilabilia salmonicolor JCM 21150. It holds 125 reactions and 35 genes.
The model file names no subsystems; reactions are grouped by the subsystem or pathway that their identifiers have in BiGG, VMH, KEGG or MetaCyc, so a group may be only a fragment of its pathway.

1. 3-oxoacyl-[acyl-carrier-protein] reductase (n-C4:0) (3OAR40), EC 1.1.1.100
   Acetoacetyl-ACP + H+ + NADPH <-> (3R)-3-Hydroxyacyl-[acyl-carrier protein] + NADP+  (cytosol)
   Genes: WP_010663613.1 or WP_025006901.1

2. 3-hydroxyacyl-[acyl-carrier-protein] dehydratase (n-C4:0) (3HAD40), EC 4.2.1.58
   (3R)-3-Hydroxyacyl-[acyl-carrier protein] -> But-2-enoyl-[acyl-carrier protein] + H2O  (cytosol)

3. Enoyl-[acyl-carrier-protein] reductase (NADH) (n-C4:0) (EAR40x), EC 2.3.1.-
   But-2-enoyl-[acyl-carrier protein] + H+ + NADH -> Butyryl-ACP (n-C4:0ACP) + NAD+  (cytosol)
   Genes: WP_010662477.1 or WP_010664428.1

4. 3-oxoacyl-[acyl-carrier-protein] synthase (n-C6:0) (3OAS60), EC 2.3.1.86
   Butyryl-ACP (n-C4:0ACP) + H+ + Malonyl-[acyl-carrier protein] -> 3-Oxohexanoyl-[acyl-carrier protein] + Acyl carrier protein + CO2  (cytosol)
   Genes: WP_010664764.1 or WP_010665495.1

5. 3-oxoacyl-[acyl-carrier-protein] reductase (n-C6:0) (3OAR60), EC 2.3.1.86
   3-Oxohexanoyl-[acyl-carrier protein] + H+ + NADPH <-> (R)-3-Hydroxyhexanoyl-[acyl-carrier protein] + NADP+  (cytosol)
   Genes: WP_010663613.1 or WP_025006901.1

6. 3-hydroxyacyl-[acyl-carrier-protein] dehydratase (n-C6:0) (3HAD60), EC 4.2.1.59
   (R)-3-Hydroxyhexanoyl-[acyl-carrier protein] -> H2O + Trans-Hex-2-enoyl-[acyl-carrier protein]  (cytosol)

7. Enoyl-[acyl-carrier-protein] reductase (NADH) (n-C6:0) (EAR60x), EC 2.3.1.-
   H+ + NADH + Trans-Hex-2-enoyl-[acyl-carrier protein] -> Hexanoyl-ACP (n-C6:0ACP) + NAD+  (cytosol)
   Genes: WP_010662477.1 or WP_010664428.1

8. 3-oxoacyl-[acyl-carrier-protein] synthase (n-C8:0) (3OAS80), EC 2.3.1.86
   H+ + Hexanoyl-ACP (n-C6:0ACP) + Malonyl-[acyl-carrier protein] -> 3-Oxooctanoyl-[acyl-carrier protein] + Acyl carrier protein + CO2  (cytosol)
   Genes: WP_010664764.1 or WP_010665495.1

9. 3-oxoacyl-[acyl-carrier-protein] reductase (n-C8:0) (3OAR80), EC 2.3.1.86
   3-Oxooctanoyl-[acyl-carrier protein] + H+ + NADPH <-> (R)-3-Hydroxyoctanoyl-[acyl-carrier protein] + NADP+  (cytosol)
   Genes: WP_010663613.1 or WP_025006901.1

10. 3-hydroxyacyl-[acyl-carrier-protein] dehydratase (n-C8:0) (3HAD80), EC 4.2.1.59
   (R)-3-Hydroxyoctanoyl-[acyl-carrier protein] -> H2O + Trans-Oct-2-enoyl-[acyl-carrier protein]  (cytosol)

11. Enoyl-[acyl-carrier-protein] reductase (NADH) (n-C8:0) (EAR80x), EC 2.3.1.-
   H+ + NADH + Trans-Oct-2-enoyl-[acyl-carrier protein] -> NAD+ + Octanoyl-ACP (n-C8:0ACP)  (cytosol)
   Genes: WP_010662477.1 or WP_010664428.1

12. 3-oxoacyl-[acyl-carrier-protein] synthase (n-C10:0) (3OAS100), EC 2.3.1.86
   H+ + Malonyl-[acyl-carrier protein] + Octanoyl-ACP (n-C8:0ACP) -> 3-Oxodecanoyl-[acyl-carrier protein] + Acyl carrier protein + CO2  (cytosol)
   Genes: WP_010664764.1 or WP_010665495.1

13. 3-oxoacyl-[acyl-carrier-protein] reductase (n-C10:0) (3OAR100), EC 2.3.1.86
   3-Oxodecanoyl-[acyl-carrier protein] + H+ + NADPH <-> (R)-3-Hydroxydecanoyl-[acyl-carrier protein] + NADP+  (cytosol)
   Genes: WP_010663613.1 or WP_025006901.1

14. 3-hydroxyacyl-[acyl-carrier-protein] dehydratase (n-C10:0) (3HAD100), EC 4.2.1.59
   (R)-3-Hydroxydecanoyl-[acyl-carrier protein] -> H2O + Trans-Dec-2-enoyl-[acyl-carrier protein]  (cytosol)

15. Enoyl-[acyl-carrier-protein] reductase (NADH) (n-C10:0) (EAR100x), EC 2.3.1.-
   H+ + NADH + Trans-Dec-2-enoyl-[acyl-carrier protein] -> Decanoyl-ACP (n-C10:0ACP) + NAD+  (cytosol)
   Genes: WP_010662477.1 or WP_010664428.1

16. 3-oxoacyl-[acyl-carrier-protein] synthase (n-C12:0) (3OAS120), EC 2.3.1.86
   Decanoyl-ACP (n-C10:0ACP) + H+ + Malonyl-[acyl-carrier protein] -> 3-Oxododecanoyl-[acyl-carrier protein] + Acyl carrier protein + CO2  (cytosol)
   Genes: WP_010664764.1 or WP_010665495.1

17. 3-oxoacyl-[acyl-carrier-protein] reductase (n-C12:0) (3OAR120), EC 2.3.1.86
   3-Oxododecanoyl-[acyl-carrier protein] + H+ + NADPH <-> (R)-3-Hydroxydodecanoyl-[acyl-carrier protein] + NADP+  (cytosol)
   Genes: WP_010663613.1 or WP_025006901.1

18. 3-hydroxyacyl-[acyl-carrier-protein] dehydratase (n-C12:0) (3HAD120), EC 4.2.1.59
   (R)-3-Hydroxydodecanoyl-[acyl-carrier protein] -> H2O + Trans-Dodec-2-enoyl-[acyl-carrier protein]  (cytosol)

19. Enoyl-[acyl-carrier-protein] reductase (NADH) (n-C12:0) (EAR120x), EC 2.3.1.-
   H+ + NADH + Trans-Dodec-2-enoyl-[acyl-carrier protein] -> Dodecanoyl-ACP (n-C12:0ACP) + NAD+  (cytosol)
   Genes: WP_010662477.1 or WP_010664428.1

20. 3-oxoacyl-[acyl-carrier-protein] synthase (n-C14:0) (3OAS140), EC 2.3.1.86
   Dodecanoyl-ACP (n-C12:0ACP) + H+ + Malonyl-[acyl-carrier protein] -> 3-Oxotetradecanoyl-[acyl-carrier protein] + Acyl carrier protein + CO2  (cytosol)
   Genes: WP_010664764.1 or WP_010665495.1

21. 3-oxoacyl-[acyl-carrier-protein] reductase (n-C14:0) (3OAR140), EC 2.3.1.86
   3-Oxotetradecanoyl-[acyl-carrier protein] + H+ + NADPH <-> (R)-3-Hydroxytetradecanoyl-[acyl-carrier protein] + NADP+  (cytosol)
   Genes: WP_010663613.1 or WP_025006901.1

22. 3-hydroxyacyl-[acyl-carrier-protein] dehydratase (n-C14:0) (3HAD140), EC 4.2.1.59
   (R)-3-Hydroxytetradecanoyl-[acyl-carrier protein] -> H2O + Trans-Tetradec-2-enoyl-[acyl-carrier protein]  (cytosol)

23. Enoyl-[acyl-carrier-protein] reductase (NADH) (n-C14:0) (EAR140x), EC 2.3.1.-
   H+ + NADH + Trans-Tetradec-2-enoyl-[acyl-carrier protein] -> Myristoyl-ACP (n-C14:0ACP) + NAD+  (cytosol)
   Genes: WP_010662477.1 or WP_010664428.1

24. 3-oxoacyl-[acyl-carrier-protein] synthase (n-C16:0) (3OAS160), EC 2.3.1.86
   H+ + Malonyl-[acyl-carrier protein] + Myristoyl-ACP (n-C14:0ACP) -> 3-Oxohexadecanoyl-[acyl-carrier protein] + Acyl carrier protein + CO2  (cytosol)
   Genes: WP_010664764.1 or WP_010665495.1

25. 3-oxoacyl-[acyl-carrier-protein] reductase (n-C16:0) (3OAR160), EC 2.3.1.86
   3-Oxohexadecanoyl-[acyl-carrier protein] + H+ + NADPH <-> R-3-hydroxypalmitoyl-[acyl-carrier protein] + NADP+  (cytosol)
   Genes: WP_010663613.1 or WP_025006901.1

26. 3-hydroxyacyl-[acyl-carrier-protein] dehydratase (n-C16:0) (3HAD160), EC 4.2.1.59
   R-3-hydroxypalmitoyl-[acyl-carrier protein] -> H2O + Trans-Hexadec-2-enoyl-[acyl-carrier protein]  (cytosol)

27. Enoyl-[acyl-carrier-protein] reductase (NADH) (n-C16:0) (EAR160x), EC 1.3.1.9
   H+ + NADH + Trans-Hexadec-2-enoyl-[acyl-carrier protein] -> NAD+ + Palmitoyl-ACP (n-C16:0ACP)  (cytosol)
   Genes: WP_010662477.1 or WP_010664428.1

28. 3-oxoacyl-[acyl-carrier-protein] synthase (n-C18:0) (3OAS180), EC 2.3.1.41
   H+ + Malonyl-[acyl-carrier protein] + Palmitoyl-ACP (n-C16:0ACP) -> 3-Oxooctadecanoyl-[acyl-carrier protein] + Acyl carrier protein + CO2  (cytosol)
   Genes: WP_010664764.1 or WP_010665495.1

29. 3-oxoacyl-[acyl-carrier-protein] reductase (n-C18:0) (3OAR180), EC 1.1.1.100
   3-Oxooctadecanoyl-[acyl-carrier protein] + H+ + NADPH <-> (R)-3-Hydroxyoctadecanoyl-[acyl-carrier protein] + NADP+  (cytosol)
   Genes: WP_010663613.1 or WP_025006901.1

30. 3-hydroxyacyl-[acyl-carrier-protein] dehydratase (n-C18:0) (3HAD180), EC 4.2.1.61
   (R)-3-Hydroxyoctadecanoyl-[acyl-carrier protein] -> H2O + Trans-octadec-2-enoyl-[acyl-carrier protein]  (cytosol)

31. Enoyl-[acyl-carrier-protein] reductase (NADH) (n-C18:0) (EAR180x), EC 1.3.1.9
   H+ + NADH + Trans-octadec-2-enoyl-[acyl-carrier protein] -> NAD+ + Octadecanoyl-ACP (n-C18:0ACP)  (cytosol)
   Genes: WP_010662477.1 or WP_010664428.1

32. Enoyl-[acyl-carrier-protein] reductase (NADPH) (n-C18:0) (EAR180y), EC 1.3.1.10
   H+ + NADPH + Trans-octadec-2-enoyl-[acyl-carrier protein] -> NADP+ + Octadecanoyl-ACP (n-C18:0ACP)  (cytosol)
   Genes: WP_010662477.1

33. Acyl-[acyl-carrier-protein] synthetase (n-C14:0) (AACPS1), EC 6.2.1.20
   Acyl carrier protein + ATP + Tetradecanoate (n-C14:0) -> AMP + Myristoyl-ACP (n-C14:0ACP) + Diphosphate  (cytosol)
   Genes: WP_010661864.1

34. Fatty-acyl-ACP hydrolase (FA140ACPHi), EC 3.1.2.14
   H2O + Myristoyl-ACP (n-C14:0ACP) -> Acyl carrier protein + H+ + Tetradecanoate (n-C14:0)  (cytosol)
   Genes: WP_010662035.1

35. Acyl-[acyl-carrier-protein] synthetase  (n-C14:1) (AACPS2), EC 6.2.1.20
   Acyl carrier protein + ATP + Tetradecenoate (n-C14:1) -> AMP + Diphosphate + Cis-tetradec-7-enoyl-[acyl-carrier protein] (n-C14:1)  (cytosol)
   Genes: WP_010661864.1

36. 3-oxoacyl-[acyl-carrier-protein] synthase (n-C16:1) (3OAS161), EC 2.3.1.41
   H+ + Malonyl-[acyl-carrier protein] + Cis-tetradec-7-enoyl-[acyl-carrier protein] (n-C14:1) -> 3-oxo-cis-palm-9-eoyl-[acyl-carrier protein] + Acyl carrier protein + CO2  (cytosol)
   Genes: WP_010664764.1 or WP_010665495.1

37. 3-oxoacyl-[acyl-carrier-protein] reductase (n-C16:1) (3OAR161), EC 1.1.1.100
   3-oxo-cis-palm-9-eoyl-[acyl-carrier protein] + H+ + NADPH -> (R)-3-hydroxy-cis-palm-9-eoyl-[acyl-carrier protein] + NADP+  (cytosol)
   Genes: WP_010663613.1 or WP_025006901.1

38. 3-hydroxyacyl-[acyl-carrier-protein] dehydratase (n-C16:1) (3HAD161), EC 4.2.1.61
   (R)-3-hydroxy-cis-palm-9-eoyl-[acyl-carrier protein] -> H2O + Trans-3-cis-9-palmitoleoyl-[acyl-carrier protein]  (cytosol)

39. Enoyl-[acyl-carrier-protein] reductase (NADH) (n-C16:1) (EAR161x), EC 1.3.1.9
   H+ + NADH + Trans-3-cis-9-palmitoleoyl-[acyl-carrier protein] -> Cis-hexadec-9-enoyl-[acyl-carrier protein] (n-C16:1) + NAD+  (cytosol)
   Genes: WP_010662477.1 or WP_010664428.1

40. 3-oxoacyl-[acyl-carrier-protein] synthase (n-C18:1) (3OAS181), EC 2.3.1.179
   H+ + Cis-hexadec-9-enoyl-[acyl-carrier protein] (n-C16:1) + Malonyl-[acyl-carrier protein] -> 3-oxo-cis-vacc-11-enoyl-[acyl-carrier protein] + Acyl carrier protein + CO2  (cytosol)
   Genes: WP_010664764.1 or WP_010665495.1

41. 3-oxoacyl-[acyl-carrier-protein] reductase (n-C18:1) (3OAR181), EC 1.1.1.100
   3-oxo-cis-vacc-11-enoyl-[acyl-carrier protein] + H+ + NADPH -> (R)-3-hydroxy-cis-vacc-11-enoyl-[acyl-carrier protein] + NADP+  (cytosol)
   Genes: WP_010663613.1 or WP_025006901.1

42. 3-hydroxyacyl-[acyl-carrier-protein] dehydratase (n-C18:1) (3HAD181), EC 4.2.1.61
   (R)-3-hydroxy-cis-vacc-11-enoyl-[acyl-carrier protein] -> H2O + Trans-3-cis-11-vacceoyl-[acyl-carrier protein]  (cytosol)

43. Enoyl-[acyl-carrier-protein] reductase (NADH) (n-C18:1) (EAR181x), EC 1.3.1.9
   H+ + NADH + Trans-3-cis-11-vacceoyl-[acyl-carrier protein] -> NAD+ + Cis-octadec-11-enoyl-[acyl-carrier protein] (n-C18:1)  (cytosol)
   Genes: WP_010662477.1 or WP_010664428.1

44. Enoyl-[acyl-carrier-protein] reductase (NADPH) (n-C18:1) (EAR181y), EC 1.3.1.10
   H+ + NADPH + Trans-3-cis-11-vacceoyl-[acyl-carrier protein] -> NADP+ + Cis-octadec-11-enoyl-[acyl-carrier protein] (n-C18:1)  (cytosol)
   Genes: WP_010662477.1

45. Acyl-[acyl-carrier-protein] synthetase  (n-C16:0) (AACPS3), EC 6.2.1.20
   Acyl carrier protein + ATP + Hexadecanoate (n-C16:0) -> AMP + Palmitoyl-ACP (n-C16:0ACP) + Diphosphate  (cytosol)
   Genes: WP_010661864.1

46. Fatty-acyl-ACP hydrolase (FA160ACPHi), EC 3.1.2.14
   H2O + Palmitoyl-ACP (n-C16:0ACP) -> Acyl carrier protein + H+ + Hexadecanoate (n-C16:0)  (cytosol)
   Genes: WP_010662035.1

47. Acyl-[acyl-carrier-protein] synthetase  (n-C16:1) (AACPS4)
   Acyl carrier protein + ATP + Hexadecenoate (n-C16:1) -> AMP + Cis-hexadec-9-enoyl-[acyl-carrier protein] (n-C16:1) + Diphosphate  (cytosol)
   Genes: WP_010661864.1

48. Fatty-acyl-ACP hydrolase (FA161ACPHi), EC 3.1.2.14
   H2O + Cis-hexadec-9-enoyl-[acyl-carrier protein] (n-C16:1) -> Acyl carrier protein + H+ + Hexadecenoate (n-C16:1)  (cytosol)
   Genes: WP_010662035.1

49. Acyl-[acyl-carrier-protein] synthetase  (n-C18:1) (AACPS5)
   Acyl carrier protein + ATP + Octadecenoate (n-C18:1) -> AMP + Cis-octadec-11-enoyl-[acyl-carrier protein] (n-C18:1) + Diphosphate  (cytosol)
   Genes: WP_010661864.1

50. Acyl-[acyl-carrier-protein] synthetase  (n-C18:0) (AACPS6), EC 6.2.1.20
   Acyl carrier protein + ATP + Octadecanoate (n-C18:0) -> AMP + Octadecanoyl-ACP (n-C18:0ACP) + Diphosphate  (cytosol)
   Genes: WP_010661864.1

51. Acyl-[acyl-carrier-protein] synthetase  (n-C12:0) (AACPS7), EC 6.2.1.
   Acyl carrier protein + ATP + Dodecanoate (n-C12:0) -> AMP + Dodecanoyl-ACP (n-C12:0ACP) + Diphosphate  (cytosol)
   Genes: WP_010661864.1

52. Fatty-acyl-ACP hydrolase (FA120ACPHi), EC 3.1.2.21
   Dodecanoyl-ACP (n-C12:0ACP) + H2O -> Acyl carrier protein + Dodecanoate (n-C12:0) + H+  (cytosol)
   Genes: WP_010662035.1

53. Acyl-[acyl-carrier-protein] synthetase  (n-C10:0) (AACPS8), EC 6.2.1.20
   Acyl carrier protein + ATP + Decanoate (n-C10:0) -> AMP + Decanoyl-ACP (n-C10:0ACP) + Diphosphate  (cytosol)
   Genes: WP_010661864.1

54. Fatty-acyl-ACP hydrolase (FA100ACPHi), EC 3.1.2.21
   Decanoyl-ACP (n-C10:0ACP) + H2O -> Acyl carrier protein + Decanoate (n-C10:0) + H+  (cytosol)
   Genes: WP_010662035.1

55. Acyl-[acyl-carrier-protein] synthetase  (n-C8:0) (AACPS9), EC 6.2.1.
   Acyl carrier protein + ATP + Octanoate (n-C8:0) -> AMP + Octanoyl-ACP (n-C8:0ACP) + Diphosphate  (cytosol)
   Genes: WP_010661864.1

56. Fatty-acyl-ACP hydrolase (FA80ACPHi), EC 3.1.2.21
   H2O + Octanoyl-ACP (n-C8:0ACP) -> Acyl carrier protein + H+ + Octanoate (n-C8:0)  (cytosol)
   Genes: WP_010662035.1

57. Enoyl-[acyl-carrier-protein] reductase (NADPH) (n-C16:1) (EAR161y), EC 1.3.1.10
   H+ + NADPH + Trans-3-cis-9-palmitoleoyl-[acyl-carrier protein] -> Cis-hexadec-9-enoyl-[acyl-carrier protein] (n-C16:1) + NADP+  (cytosol)
   Genes: WP_010662477.1

58. Fatty-acyl-ACP hydrolase (FA141ACPHi), EC 3.1.2.14
   H2O + Cis-tetradec-7-enoyl-[acyl-carrier protein] (n-C14:1) -> Acyl carrier protein + H+ + Tetradecenoate (n-C14:1)  (cytosol)
   Genes: WP_010662035.1

59. Enoyl-[acyl-carrier-protein] reductase (NADPH) (n-C16:0) (EAR160y), EC 1.3.1.10
   H+ + NADPH + Trans-Hexadec-2-enoyl-[acyl-carrier protein] -> NADP+ + Palmitoyl-ACP (n-C16:0ACP)  (cytosol)
   Genes: WP_010662477.1

60. Enoyl-[acyl-carrier-protein] reductase (NADPH) (n-C14:0) (EAR140y), EC 2.3.1.86
   H+ + NADPH + Trans-Tetradec-2-enoyl-[acyl-carrier protein] -> Myristoyl-ACP (n-C14:0ACP) + NADP+  (cytosol)
   Genes: WP_010662477.1

61. Enoyl-[acyl-carrier-protein] reductase (NADPH) (n-C12:0) (EAR120y), EC 2.3.1.86
   H+ + NADPH + Trans-Dodec-2-enoyl-[acyl-carrier protein] -> Dodecanoyl-ACP (n-C12:0ACP) + NADP+  (cytosol)
   Genes: WP_010662477.1

62. Enoyl-[acyl-carrier-protein] reductase (NADPH) (n-C10:0) (EAR100y), EC 2.3.1.86
   H+ + NADPH + Trans-Dec-2-enoyl-[acyl-carrier protein] -> Decanoyl-ACP (n-C10:0ACP) + NADP+  (cytosol)
   Genes: WP_010662477.1

63. Trans-2-decenoyl-ACP isomerase (T2DECAI)
   Trans-Dec-2-enoyl-[acyl-carrier protein] <-> Cis-dec-3-enoyl-[acyl-carrier protein] (n-C10:1)  (cytosol)

64. 3-oxoacyl-[acyl-carrier-protein] synthase (n-C12:1) (3OAS121), EC 2.3.1.41
   Cis-dec-3-enoyl-[acyl-carrier protein] (n-C10:1) + H+ + Malonyl-[acyl-carrier protein] -> 3-oxo-cis-dodec-5-enoyl-[acyl-carrier protein] + Acyl carrier protein + CO2  (cytosol)
   Genes: WP_010664764.1 or WP_010665495.1

65. 3-oxoacyl-[acyl-carrier-protein] reductase (n-C12:1) (3OAR121), EC 1.1.1.100
   3-oxo-cis-dodec-5-enoyl-[acyl-carrier protein] + H+ + NADPH -> (R)-3-hydroxy-cis-dodec-5-enoyl-[acyl-carrier protein] + NADP+  (cytosol)
   Genes: WP_010663613.1 or WP_025006901.1

66. 3-hydroxyacyl-[acyl-carrier-protein] dehydratase (n-C12:1) (3HAD121), EC 4.2.1.61
   (R)-3-hydroxy-cis-dodec-5-enoyl-[acyl-carrier protein] -> H2O + Trans-3-cis-5-dodecenoyl-[acyl-carrier protein]  (cytosol)

67. Enoyl-[acyl-carrier-protein] reductase (NADH) (n-C12:1) (EAR121x), EC 1.3.1.9
   H+ + NADH + Trans-3-cis-5-dodecenoyl-[acyl-carrier protein] -> Cis-dodec-5-enoyl-[acyl-carrier protein] (n-C12:1) + NAD+  (cytosol)
   Genes: WP_010662477.1 or WP_010664428.1

68. 3-oxoacyl-[acyl-carrier-protein] synthase (n-C14:1) (3OAS141), EC 2.3.1.41
   Cis-dodec-5-enoyl-[acyl-carrier protein] (n-C12:1) + H+ + Malonyl-[acyl-carrier protein] -> 3-oxo-cis-myristol-7-eoyl-[acyl-carrier protein] + Acyl carrier protein + CO2  (cytosol)
   Genes: WP_010664764.1 or WP_010665495.1

69. 3-oxoacyl-[acyl-carrier-protein] reductase (n-C14:1) (3OAR141), EC 1.1.1.100
   3-oxo-cis-myristol-7-eoyl-[acyl-carrier protein] + H+ + NADPH -> (R)-3-hydroxy-cis-myristol-7-eoyl-[acyl-carrier protein] + NADP+  (cytosol)
   Genes: WP_010663613.1 or WP_025006901.1

70. 3-hydroxyacyl-[acyl-carrier-protein] dehydratase (n-C14:1) (3HAD141), EC 4.2.1.61
   (R)-3-hydroxy-cis-myristol-7-eoyl-[acyl-carrier protein] -> H2O + Trans-3-cis-7-myristoleoyl-[acyl-carrier protein]  (cytosol)

71. Enoyl-[acyl-carrier-protein] reductase (NADH) (n-C14:1) (EAR141x), EC 1.3.1.9
   H+ + NADH + Trans-3-cis-7-myristoleoyl-[acyl-carrier protein] -> NAD+ + Cis-tetradec-7-enoyl-[acyl-carrier protein] (n-C14:1)  (cytosol)
   Genes: WP_010662477.1 or WP_010664428.1

72. Enoyl-[acyl-carrier-protein] reductase (NADPH) (n-C14:1) (EAR141y), EC 1.3.1.10
   H+ + NADPH + Trans-3-cis-7-myristoleoyl-[acyl-carrier protein] -> NADP+ + Cis-tetradec-7-enoyl-[acyl-carrier protein] (n-C14:1)  (cytosol)
   Genes: WP_010662477.1

73. Enoyl-[acyl-carrier-protein] reductase (NADPH) (n-C12:1) (EAR121y), EC 1.3.1.10
   H+ + NADPH + Trans-3-cis-5-dodecenoyl-[acyl-carrier protein] -> Cis-dodec-5-enoyl-[acyl-carrier protein] (n-C12:1) + NADP+  (cytosol)
   Genes: WP_010662477.1

74. Enoyl-[acyl-carrier-protein] reductase (NADPH) (n-C8:0) (EAR80y), EC 2.3.1.86
   H+ + NADPH + Trans-Oct-2-enoyl-[acyl-carrier protein] -> NADP+ + Octanoyl-ACP (n-C8:0ACP)  (cytosol)
   Genes: WP_010662477.1

75. Enoyl-[acyl-carrier-protein] reductase (NADPH) (n-C6:0) (EAR60y), EC 2.3.1.86
   H+ + NADPH + Trans-Hex-2-enoyl-[acyl-carrier protein] -> Hexanoyl-ACP (n-C6:0ACP) + NADP+  (cytosol)
   Genes: WP_010662477.1

76. Enoyl-[acyl-carrier-protein] reductase (NADPH) (n-C4:0) (EAR40y), EC 2.3.1.86
   But-2-enoyl-[acyl-carrier protein] + H+ + NADPH -> Butyryl-ACP (n-C4:0ACP) + NADP+  (cytosol)
   Genes: WP_010662477.1

77. D-alanine-D-alanine ligase (reversible) (ALAALAr), EC 6.3.2.4
   2 D-Alanine + ATP <-> ADP + D-Alanyl-D-alanine + H+ + Phosphate  (cytosol)
   Genes: WP_010663534.1 or WP_010665392.1

78. UDP-N-acetylmuramoyl-L-alanyl-D-glutamyl-meso-2,6-diaminopimeloyl-D-alanyl-D-alanine synthetase (UGMDDS), EC 6.3.2.10
   D-Alanyl-D-alanine + ATP + UDP-N-acetylmuramoyl-L-alanyl-D-gamma-glutamyl-meso-2,6-diaminopimelate -> ADP + H+ + Phosphate + UDP-N-acetylmuramoyl-L-alanyl-D-glutamyl-meso-2,6-diaminopimeloyl-D-alanyl-D-alanine  (cytosol)
   Genes: WP_010664513.1

79. Phospho-N-acetylmuramoyl-pentapeptide-transferase (meso-2,6-diaminopimelate) (PAPPT3), EC 2.7.8.13
   Undecaprenyl phosphate + UDP-N-acetylmuramoyl-L-alanyl-D-glutamyl-meso-2,6-diaminopimeloyl-D-alanyl-D-alanine -> Undecaprenyl-diphospho-N-acetylmuramoyl-L-alanyl-D-glutamyl-meso-2,6-diaminopimeloyl-D-alanyl-D-alanine + UMP  (cytosol)
   Genes: WP_010663113.1

80. UDP-N-acetylglucosamine-N-acetylmuramyl-(pentapeptide)pyrophosphoryl-undecaprenol N-acetylglucosamine transferase (UAGPT3), EC 2.4.1.227
   UDP-N-acetyl-D-glucosamine + Undecaprenyl-diphospho-N-acetylmuramoyl-L-alanyl-D-glutamyl-meso-2,6-diaminopimeloyl-D-alanyl-D-alanine -> H+ + Undecaprenyl-diphospho-N-acetylmuramoyl-(N-acetylglucosamine)-L-ala-D-glu-meso-2,6-diaminopimeloyl-D-ala-D-ala + UDP  (cytosol)
   Genes: WP_010663110.1

81. Fatty-acid-CoA ligase (decanoate transport via vectoral Co-A coupling) (FACOAL100t2pp)
   ATP [cytosol] + CoA [cytosol] + Decanoate (n-C10:0) [periplasm] + H+ [periplasm] -> AMP [cytosol] + Decanoyl-CoA (n-C10:0CoA) [cytosol] + H+ [cytosol] + Diphosphate [cytosol]
   Genes: WP_010662012.1 or WP_010662452.1

82. Fatty-acid-CoA thioesterase (decanoate) (FACOAE100), EC 3.1.2.2
   Decanoyl-CoA (n-C10:0CoA) + H2O -> CoA + Decanoate (n-C10:0) + H+  (cytosol)

83. Fatty-acid-CoA ligase (dodecanoate transport via vectoral Co-A coupling) (FACOAL120t2pp)
   ATP [cytosol] + CoA [cytosol] + Dodecanoate (n-C12:0) [periplasm] + H+ [periplasm] -> AMP [cytosol] + Dodecanoyl-CoA (n-C12:0CoA) [cytosol] + H+ [cytosol] + Diphosphate [cytosol]
   Genes: WP_010662012.1 or WP_010662452.1

84. Fatty-acid-CoA thioesterase (dodecanoate) (FACOAE120), EC 3.1.2.2
   Dodecanoyl-CoA (n-C12:0CoA) + H2O -> CoA + Dodecanoate (n-C12:0) + H+  (cytosol)

85. Fatty-acid-CoA ligase (tetradecanoate transport via vectoral Co-A coupling) (FACOAL140t2pp)
   ATP [cytosol] + CoA [cytosol] + H+ [periplasm] + Tetradecanoate (n-C14:0) [periplasm] -> AMP [cytosol] + H+ [cytosol] + Diphosphate [cytosol] + Tetradecanoyl-CoA (n-C14:0CoA) [cytosol]
   Genes: WP_010662012.1 or WP_010662452.1

86. Fatty-acid-CoA thioesterase (tetradecanoate) (FACOAE140), EC 3.1.2.2
   H2O + Tetradecanoyl-CoA (n-C14:0CoA) -> CoA + H+ + Tetradecanoate (n-C14:0)  (cytosol)

87. Fatty-acid-CoA ligase (tetradecenoate transport via vectoral Co-A coupling) (FACOAL141t2pp)
   ATP [cytosol] + CoA [cytosol] + H+ [periplasm] + Tetradecenoate (n-C14:1) [periplasm] -> AMP [cytosol] + H+ [cytosol] + Diphosphate [cytosol] + Tetradecenoyl-CoA (n-C14:1CoA) [cytosol]
   Genes: WP_010662012.1 or WP_010662452.1

88. Fatty-acid-CoA thioesterase (tetradecenoate) (FACOAE141)
   H2O + Tetradecenoyl-CoA (n-C14:1CoA) -> CoA + H+ + Tetradecenoate (n-C14:1)  (cytosol)

89. Fatty-acid-CoA ligase (hexadecanoate transport via vectoral Co-A coupling) (FACOAL160t2pp)
   ATP [cytosol] + CoA [cytosol] + H+ [periplasm] + Hexadecanoate (n-C16:0) [periplasm] -> AMP [cytosol] + H+ [cytosol] + Palmitoyl-CoA (n-C16:0CoA) [cytosol] + Diphosphate [cytosol]
   Genes: WP_010662012.1 or WP_010662452.1

90. Fatty-acid-CoA ligase (hexadecenoate transport via vectoral Co-A coupling) (FACOAL161t2pp)
   ATP [cytosol] + CoA [cytosol] + H+ [periplasm] + Hexadecenoate (n-C16:1) [periplasm] -> AMP [cytosol] + H+ [cytosol] + Hexadecenoyl-CoA (n-C16:1CoA) [cytosol] + Diphosphate [cytosol]
   Genes: WP_010662012.1 or WP_010662452.1

91. Fatty-acid-CoA thioesterase (hexadecenoate) (FACOAE161)
   H2O + Hexadecenoyl-CoA (n-C16:1CoA) -> CoA + H+ + Hexadecenoate (n-C16:1)  (cytosol)

92. Fatty-acid-CoA ligase (octadecanoate transport via vectoral Co-A coupling) (FACOAL180t2pp)
   ATP [cytosol] + CoA [cytosol] + H+ [periplasm] + Octadecanoate (n-C18:0) [periplasm] -> AMP [cytosol] + H+ [cytosol] + Diphosphate [cytosol] + Stearoyl-CoA (n-C18:0CoA) [cytosol]
   Genes: WP_010662012.1 or WP_010662452.1

93. Fatty-acid-CoA thioesterase (octadecanoate) (FACOAE180), EC 3.1.2.2
   H2O + Stearoyl-CoA (n-C18:0CoA) -> CoA + H+ + Octadecanoate (n-C18:0)  (cytosol)

94. Fatty-acid-CoA ligase (octadecenoate transport via vectoral Co-A coupling) (FACOAL181t2pp)
   ATP [cytosol] + CoA [cytosol] + H+ [periplasm] + Octadecenoate (n-C18:1) [periplasm] -> AMP [cytosol] + H+ [cytosol] + Octadecenoyl-CoA (n-C18:1CoA) [cytosol] + Diphosphate [cytosol]
   Genes: WP_010662012.1 or WP_010662452.1

95. Fatty-acid-CoA thioesterase (octadecenoate) (FACOAE181)
   H2O + Octadecenoyl-CoA (n-C18:1CoA) -> CoA + H+ + Octadecenoate (n-C18:1)  (cytosol)

96. Fatty-acid-CoA ligase (hexanoate transport via vectoral Co-A coupling) (FACOAL60t2pp)
   ATP [cytosol] + CoA [cytosol] + H+ [periplasm] + Hexanoate (n-C6:0) [periplasm] -> AMP [cytosol] + H+ [cytosol] + Hexanoyl-CoA (n-C6:0CoA) [cytosol] + Diphosphate [cytosol]
   Genes: WP_010662012.1 or WP_010662452.1

97. Fatty-acid-CoA thioesterase (hexanoate) (FACOAE60)
   H2O + Hexanoyl-CoA (n-C6:0CoA) -> CoA + H+ + Hexanoate (n-C6:0)  (cytosol)

98. Fatty-acid-CoA ligase (octanoate transport via vectoral Co-A coupling) (FACOAL80t2pp)
   ATP [cytosol] + CoA [cytosol] + H+ [periplasm] + Octanoate (n-C8:0) [periplasm] -> AMP [cytosol] + H+ [cytosol] + Octanoyl-CoA (n-C8:0CoA) [cytosol] + Diphosphate [cytosol]
   Genes: WP_010662012.1 or WP_010662452.1

99. Fatty-acid-CoA thioesterase (octanoate) (FACOAE80)
   H2O + Octanoyl-CoA (n-C8:0CoA) -> CoA + H+ + Octanoate (n-C8:0)  (cytosol)

100. Alpha-D-glucose cytidylyltransferase (G1PCTYT), EC 2.7.7.33
   CTP + D-Glucose 1-phosphate + H+ <-> Diphosphate + CDP-glucose  (cytosol)

101. CDP glucose 4 6 dehydratase (CDPGLC46DH), EC 4.2.1.45
   CDP-glucose -> H2O + CDP-4-dehydro-6-deoxy-D-glucose  (cytosol)

102. CDP 4 dehydro 6 deoxyglucose reductase (CDP4D6DGLCRx)
   H+ + NADH + CDP-4-dehydro-6-deoxy-D-glucose -> H2O + NAD+ + CDP-4-dehydro-3-6-dideoxy-D-glucose  (cytosol)

103. CDP abequose synthase (CDPABEQS)
   H+ + NADH + CDP-4-dehydro-3-6-dideoxy-D-glucose -> NAD+ + CDP-abequose  (cytosol)

104. Abequosyl transferase (UDCPAT)
   CDP-abequose + Undecaprenyl diphosphate galactose-rhamnose-mannose -> CDP + H+ + Undecaprenyl diphosphate galactose-rhamnose-mannose-abequose  (cytosol)

105. O-antigen Acetyl-Transferase (OACT)
   Acetyl-CoA + Undecaprenyl diphosphate galactose-rhamnose-mannose-abequose -> CoA + Undecaprenyl diphosphate galactose-rhamnose-mannose-abequose-acetyl  (cytosol)

106. Glucose-1-phosphate thymidylyltransferase (G1PTT), EC 2.7.7.24
   DTTP + D-Glucose 1-phosphate + H+ -> DTDPglucose + Diphosphate  (cytosol)
   Genes: WP_010663447.1 or WP_010664239.1 or WP_010665030.1

107. DTDPglucose 4,6-dehydratase (TDPGDH), EC 4.2.1.46
   DTDPglucose -> DTDP-4-dehydro-6-deoxy-D-glucose + H2O  (cytosol)
   Genes: WP_010663454.1 or WP_010664237.1 or WP_010665144.1

108. DTDP-4-dehydrorhamnose 3,5-epimerase (TDPDRE), EC 5.1.3.13
   DTDP-4-dehydro-6-deoxy-D-glucose -> DTDP-4-dehydro-6-deoxy-L-mannose  (cytosol)
   Genes: WP_010664238.1

109. DTDP-4-dehydrorhamnose reductase (TDPDRR), EC 1.1.1.133
   DTDP-4-dehydro-6-deoxy-L-mannose + H+ + NADPH -> DTDP-L-rhamnose + NADP+  (cytosol)
   Genes: WP_010665032.1

110. Rhamnosyl transferase (UDCPRT)
   DTDP-L-rhamnose + Undecaprenyl diphosphate galactose -> DTDP + H+ + Undecaprenyl diphosphate galactose-rhamnose  (cytosol)

111. Mannosyl transferase (UDCPMT)
   GDP-D-mannose + Undecaprenyl diphosphate galactose-rhamnose -> GDP + H+ + Undecaprenyl diphosphate galactose-rhamnose-mannose  (cytosol)

112. Glutamine-fructose-6-phosphate transaminase (GF6PTA), EC 2.6.1.16
   D-Fructose 6-phosphate + L-Glutamine -> D-Glucosamine 6-phosphate + L-Glutamate  (cytosol)
   Genes: WP_010665145.1

113. Glutamate racemase (GLUR), EC 5.1.1.3
   D-Glutamate <-> L-Glutamate  (cytosol)
   Genes: WP_010664457.1

114. Mannose-1-phosphate guanylyltransferase (GDP) (MAN1PT2), EC 2.7.7.22
   GDP + H+ + D-Mannose 1-phosphate -> GDP-D-mannose + Phosphate  (cytosol)
   Genes: WP_010665167.1

115. GDP-mannose mannosyl hydrolase (GDPMNH)
   GDP-D-mannose + H2O -> GDP + H+ + D-Mannose  (cytosol)

116. Myo-inositol 1-phosphatase (MI1PP), EC 3.1.3.25
   H2O + 1D-myo-Inositol 1-phosphate -> Myo-Inositol + Phosphate  (cytosol)
   Genes: WP_010664510.1

117. UDP-N-acetylglucosamine diphosphorylase (UAGDP), EC 2.7.7.23
   N-Acetyl-D-glucosamine 1-phosphate + H+ + UTP -> Diphosphate + UDP-N-acetyl-D-glucosamine  (cytosol)

118. UDP-N-acetylglucosamine 1-carboxyvinyltransferase (UAGCVT), EC 2.5.1.7
   Phosphoenolpyruvate + UDP-N-acetyl-D-glucosamine -> Phosphate + UDP-N-acetyl-3-O-(1-carboxyvinyl)-D-glucosamine  (cytosol)
   Genes: WP_010663261.1

119. UDP-N-acetylenolpyruvoylglucosamine reductase (UAPGR), EC 1.3.1.98
   H+ + NADPH + UDP-N-acetyl-3-O-(1-carboxyvinyl)-D-glucosamine -> NADP+ + UDP-N-acetylmuramate  (cytosol)
   Genes: WP_010664047.1

120. UDP-N-acetylmuramoyl-L-alanine synthetase (UAMAS), EC 6.3.2.8
   L-Alanine + ATP + UDP-N-acetylmuramate -> ADP + H+ + Phosphate + UDP-N-acetylmuramoyl-L-alanine  (cytosol)
   Genes: WP_010663109.1

121. UDP-N-acetylmuramoyl-L-alanyl-D-glutamate synthetase (UAMAGS), EC 6.3.2.9
   ATP + D-Glutamate + UDP-N-acetylmuramoyl-L-alanine -> ADP + H+ + Phosphate + UDP-N-acetylmuramoyl-L-alanyl-D-glutamate  (cytosol)
   Genes: WP_010663112.1

122. UDP-N-acetylmuramoyl-L-alanyl-D-glutamyl-meso-2,6-diaminopimelate synthetase (UAAGDS), EC 6.3.2.13
   Meso-2,6-Diaminoheptanedioate + ATP + UDP-N-acetylmuramoyl-L-alanyl-D-glutamate -> ADP + H+ + Phosphate + UDP-N-acetylmuramoyl-L-alanyl-D-gamma-glutamyl-meso-2,6-diaminopimelate  (cytosol)
   Genes: WP_010663114.1

123. Undecaprenyl-diphosphatase (UDCPDP)
   H2O + Undecaprenyl diphosphate -> H+ + Phosphate + Undecaprenyl phosphate  (cytosol)
   Genes: WP_010662267.1 or WP_010662501.1

124. Undecaprenol-phosphate galactosephosphotransferase (UDCPGT)
   2 H+ + Undecaprenyl phosphate + UDPgalactose -> UMP + Undecaprenyl diphosphate galactose  (cytosol)

125. UDPglucose 6-dehydrogenase (UDPGD), EC 1.1.1.22
   H2O + 2 NAD+ + UDPglucose -> 3 H+ + 2 NADH + UDP-D-glucuronate  (cytosol)
   Genes: WP_010665028.1

Genes: WP_010663613.1, WP_025006901.1, WP_010664764.1, WP_010665495.1, WP_010661864.1, WP_010663534.1, WP_010665392.1, WP_010662477.1, WP_010664428.1, WP_010662035.1, WP_010662012.1, WP_010662452.1, WP_010663447.1, WP_010664239.1, WP_010665030.1, WP_010665145.1, WP_010664457.1, WP_010665167.1, WP_010664510.1, WP_010663113.1, WP_010664238.1, WP_010665032.1, WP_010663454.1, WP_010664237.1, WP_010665144.1, WP_010663114.1, WP_010663261.1, WP_010663110.1, WP_010663112.1, WP_010663109.1, WP_010664047.1, WP_010662267.1, WP_010662501.1, WP_010665028.1, WP_010664513.1